Thhalv10026857m.g targets
Eutrema salsugineum, PlantRegMap

Method: promoter scan with the factor's binding motif, no further support

Genes with the motif in their promoter (696):
Thhalv10006504m.g, Thhalv10006599m.g, Thhalv10000730m.g, Thhalv10022566m.g, Thhalv10026794m.g, Thhalv10027315m.g, Thhalv10014438m.g, Thhalv10019628m.g, Thhalv10013240m.g, Thhalv10008184m.g, Thhalv10024112m.g, Thhalv10017144m.g, Thhalv10018571m.g, Thhalv10019520m.g, Thhalv10020435m.g, Thhalv10002461m.g, Thhalv10007212m.g, Thhalv10024589m.g, Thhalv10008406m.g, Thhalv10022370m.g, Thhalv10005810m.g, Thhalv10000086m.g, Thhalv10014227m.g, Thhalv10025156m.g, Thhalv10013047m.g,
Thhalv10012709m.g, Thhalv10027034m.g, Thhalv10000370m.g, Thhalv10008595m.g, Thhalv10029515m.g, Thhalv10029326m.g, Thhalv10009923m.g, Thhalv10011439m.g, Thhalv10020897m.g, Thhalv10009246m.g, Thhalv10000202m.g, Thhalv10014430m.g, Thhalv10024457m.g, Thhalv10012507m.g, Thhalv10010005m.g, Thhalv10018456m.g, Thhalv10021838m.g, Thhalv10004426m.g, Thhalv10015396m.g, Thhalv10018708m.g, Thhalv10023416m.g, Thhalv10014221m.g, Thhalv10004502m.g, Thhalv10011063m.g, Thhalv10008779m.g,
Thhalv10010448m.g, Thhalv10027579m.g, Thhalv10016782m.g, Thhalv10020925m.g, Thhalv10014154m.g, Thhalv10025601m.g, Thhalv10007602m.g, Thhalv10017424m.g, Thhalv10002012m.g, Thhalv10014956m.g, Thhalv10026511m.g, Thhalv10014118m.g, Thhalv10023917m.g, Thhalv10017547m.g, Thhalv10011495m.g, Thhalv10003670m.g, Thhalv10014929m.g, Thhalv10004943m.g, Thhalv10028042m.g, Thhalv10020198m.g, Thhalv10010733m.g, Thhalv10010761m.g, Thhalv10010952m.g, Thhalv10027985m.g, Thhalv10022057m.g,
Thhalv10005562m.g, Thhalv10027076m.g, Thhalv10012009m.g, Thhalv10019665m.g, Thhalv10022717m.g, Thhalv10009339m.g, Thhalv10019272m.g, Thhalv10000018m.g, Thhalv10023098m.g, Thhalv10016181m.g, Thhalv10027075m.g, Thhalv10024102m.g, Thhalv10000369m.g, Thhalv10008312m.g, Thhalv10020286m.g, Thhalv10019031m.g, Thhalv10005108m.g, Thhalv10009924m.g, Thhalv10023995m.g, Thhalv10014794m.g, Thhalv10023293m.g, Thhalv10014116m.g, Thhalv10008557m.g, Thhalv10014816m.g, Thhalv10021913m.g,
Thhalv10005056m.g, Thhalv10008383m.g, Thhalv10017976m.g, Thhalv10006702m.g, Thhalv10012185m.g, Thhalv10017896m.g, Thhalv10018285m.g, Thhalv10011449m.g, Thhalv10012270m.g, Thhalv10017689m.g, Thhalv10029129m.g, Thhalv10004958m.g, Thhalv10015497m.g, Thhalv10020929m.g, Thhalv10013854m.g, Thhalv10023629m.g, Thhalv10010268m.g, Thhalv10007964m.g, Thhalv10011714m.g, Thhalv10024337m.g, Thhalv10021064m.g, Thhalv10002338m.g, Thhalv10019634m.g, Thhalv10000176m.g, Thhalv10005444m.g,
Thhalv10018184m.g, Thhalv10019462m.g, Thhalv10018850m.g, Thhalv10015654m.g, Thhalv10020660m.g, Thhalv10011479m.g, Thhalv10007712m.g, Thhalv10028328m.g, Thhalv10022813m.g, Thhalv10006827m.g, Thhalv10018512m.g, Thhalv10020736m.g, Thhalv10017205m.g, Thhalv10005240m.g, Thhalv10015904m.g, Thhalv10028927m.g, Thhalv10008381m.g, Thhalv10006381m.g, Thhalv10004002m.g, Thhalv10026766m.g, Thhalv10012053m.g, Thhalv10022822m.g, Thhalv10021970m.g, Thhalv10010589m.g, Thhalv10000844m.g,
Thhalv10017741m.g, Thhalv10026619m.g, Thhalv10027414m.g, Thhalv10006474m.g, Thhalv10014093m.g, Thhalv10023973m.g, Thhalv10009435m.g, Thhalv10019334m.g, Thhalv10018202m.g, Thhalv10029223m.g, Thhalv10006472m.g, Thhalv10011580m.g, Thhalv10026230m.g, Thhalv10026305m.g, Thhalv10000685m.g, Thhalv10015444m.g, Thhalv10021377m.g, Thhalv10011597m.g, Thhalv10021809m.g, Thhalv10013809m.g, Thhalv10002095m.g, Thhalv10024803m.g, Thhalv10026665m.g, Thhalv10020825m.g, Thhalv10011914m.g,
Thhalv10018552m.g, Thhalv10024898m.g, Thhalv10015240m.g, Thhalv10009436m.g, Thhalv10015005m.g, Thhalv10011490m.g, Thhalv10016444m.g, Thhalv10013413m.g, Thhalv10026100m.g, Thhalv10015812m.g, Thhalv10013367m.g, Thhalv10006311m.g, Thhalv10020240m.g, Thhalv10007728m.g, Thhalv10016160m.g, Thhalv10019703m.g, Thhalv10015533m.g, Thhalv10009132m.g, Thhalv10024481m.g, Thhalv10002020m.g, Thhalv10015695m.g, Thhalv10005960m.g, Thhalv10027870m.g, Thhalv10009108m.g, Thhalv10005495m.g,
Thhalv10028571m.g, Thhalv10006826m.g, Thhalv10006906m.g, Thhalv10028089m.g, Thhalv10015765m.g, Thhalv10017661m.g, Thhalv10013404m.g, Thhalv10018118m.g, Thhalv10023760m.g, Thhalv10021266m.g, Thhalv10003043m.g, Thhalv10017255m.g, Thhalv10009912m.g, Thhalv10010397m.g, Thhalv10017113m.g, Thhalv10023949m.g, Thhalv10008352m.g, Thhalv10007949m.g, Thhalv10002933m.g, Thhalv10005694m.g, Thhalv10017396m.g, Thhalv10014289m.g, Thhalv10019495m.g, Thhalv10028626m.g, Thhalv10019828m.g,
Thhalv10005235m.g, Thhalv10023149m.g, Thhalv10028553m.g, Thhalv10002564m.g, Thhalv10020562m.g, Thhalv10000075m.g, Thhalv10026295m.g, Thhalv10024746m.g, Thhalv10019302m.g, Thhalv10018127m.g, Thhalv10002323m.g, Thhalv10006600m.g, Thhalv10000920m.g, Thhalv10010679m.g, Thhalv10010988m.g, Thhalv10008580m.g, Thhalv10012394m.g, Thhalv10002792m.g, Thhalv10029064m.g, Thhalv10002828m.g, Thhalv10025254m.g, Thhalv10002902m.g, Thhalv10001971m.g, Thhalv10026668m.g, Thhalv10022525m.g,
Thhalv10000828m.g, Thhalv10025659m.g, Thhalv10021953m.g, Thhalv10019566m.g, Thhalv10028133m.g, Thhalv10001207m.g, Thhalv10002061m.g, Thhalv10007548m.g, Thhalv10014640m.g, Thhalv10007278m.g, Thhalv10001044m.g, Thhalv10026442m.g, Thhalv10003552m.g, Thhalv10006521m.g, Thhalv10006149m.g, Thhalv10000009m.g, Thhalv10006281m.g, Thhalv10006151m.g, Thhalv10026059m.g, Thhalv10015803m.g, Thhalv10018583m.g, Thhalv10029356m.g, Thhalv10010194m.g, Thhalv10003166m.g, Thhalv10023597m.g,
Thhalv10011254m.g, Thhalv10019297m.g, Thhalv10002264m.g, Thhalv10002379m.g, Thhalv10028219m.g, Thhalv10016239m.g, Thhalv10014820m.g, Thhalv10023907m.g, Thhalv10009596m.g, Thhalv10025096m.g, Thhalv10025580m.g, Thhalv10002403m.g, Thhalv10018709m.g, Thhalv10003204m.g, Thhalv10002233m.g, Thhalv10018478m.g, Thhalv10026579m.g, Thhalv10018026m.g, Thhalv10015443m.g, Thhalv10013049m.g, Thhalv10004003m.g, Thhalv10027583m.g, Thhalv10027623m.g, Thhalv10016634m.g, Thhalv10021903m.g,
Thhalv10019504m.g, Thhalv10014038m.g, Thhalv10005289m.g, Thhalv10005170m.g, Thhalv10013212m.g, Thhalv10021309m.g, Thhalv10027555m.g, Thhalv10022181m.g, Thhalv10026863m.g, Thhalv10018403m.g, Thhalv10001795m.g, Thhalv10001156m.g, Thhalv10006939m.g, Thhalv10008085m.g, Thhalv10010713m.g, Thhalv10017367m.g, Thhalv10020316m.g, Thhalv10001790m.g, Thhalv10011376m.g, Thhalv10024005m.g, Thhalv10003595m.g, Thhalv10003309m.g, Thhalv10021884m.g, Thhalv10010099m.g, Thhalv10007504m.g,
Thhalv10012400m.g, Thhalv10007501m.g, Thhalv10006736m.g, Thhalv10021925m.g, Thhalv10026609m.g, Thhalv10007811m.g, Thhalv10021852m.g, Thhalv10026632m.g, Thhalv10011858m.g, Thhalv10018064m.g, Thhalv10022442m.g, Thhalv10015212m.g, Thhalv10004160m.g, Thhalv10025774m.g, Thhalv10005075m.g, Thhalv10029433m.g, Thhalv10013819m.g, Thhalv10024235m.g, Thhalv10022236m.g, Thhalv10026250m.g, Thhalv10028645m.g, Thhalv10020134m.g, Thhalv10025679m.g, Thhalv10014911m.g, Thhalv10016621m.g,
Thhalv10018033m.g, Thhalv10008450m.g, Thhalv10012771m.g, Thhalv10023250m.g, Thhalv10000139m.g, Thhalv10009943m.g, Thhalv10020409m.g, Thhalv10027425m.g, Thhalv10011307m.g, Thhalv10013823m.g, Thhalv10006630m.g, Thhalv10012237m.g, Thhalv10024323m.g, Thhalv10015518m.g, Thhalv10023251m.g, Thhalv10000673m.g, Thhalv10021206m.g, Thhalv10000218m.g, Thhalv10029212m.g, Thhalv10008814m.g, Thhalv10012625m.g, Thhalv10006974m.g, Thhalv10022149m.g, Thhalv10011262m.g, Thhalv10001849m.g,
Thhalv10002102m.g, Thhalv10009214m.g, Thhalv10000558m.g, Thhalv10001825m.g, Thhalv10028465m.g, Thhalv10013484m.g, Thhalv10019307m.g, Thhalv10029059m.g, Thhalv10020051m.g, Thhalv10028644m.g, Thhalv10025871m.g, Thhalv10002769m.g, Thhalv10002893m.g, Thhalv10000748m.g, Thhalv10023584m.g, Thhalv10022886m.g, Thhalv10017726m.g, Thhalv10002053m.g, Thhalv10010675m.g, Thhalv10026603m.g, Thhalv10026192m.g, Thhalv10001616m.g, Thhalv10022812m.g, Thhalv10029184m.g, Thhalv10010561m.g,
Thhalv10028185m.g, Thhalv10015792m.g, Thhalv10000816m.g, Thhalv10015376m.g, Thhalv10010903m.g, Thhalv10001802m.g, Thhalv10004733m.g, Thhalv10027970m.g, Thhalv10025662m.g, Thhalv10017440m.g, Thhalv10028007m.g, Thhalv10005016m.g, Thhalv10007356m.g, Thhalv10000037m.g, Thhalv10019685m.g, Thhalv10000534m.g, Thhalv10026407m.g, Thhalv10028206m.g, Thhalv10000280m.g, Thhalv10029111m.g, Thhalv10028412m.g, Thhalv10017441m.g, Thhalv10009897m.g, Thhalv10001160m.g, Thhalv10002690m.g,
Thhalv10005252m.g, Thhalv10013050m.g, Thhalv10027401m.g, Thhalv10025469m.g, Thhalv10009069m.g, Thhalv10022165m.g, Thhalv10015762m.g, Thhalv10018649m.g, Thhalv10000361m.g, Thhalv10007740m.g, Thhalv10011754m.g, Thhalv10012647m.g, Thhalv10010060m.g, Thhalv10026999m.g, Thhalv10022089m.g, Thhalv10006095m.g, Thhalv10001062m.g, Thhalv10025712m.g, Thhalv10005884m.g, Thhalv10008443m.g, Thhalv10000678m.g, Thhalv10019658m.g, Thhalv10013226m.g, Thhalv10027115m.g, Thhalv10029248m.g,
Thhalv10006362m.g, Thhalv10021949m.g, Thhalv10016472m.g, Thhalv10014766m.g, Thhalv10011433m.g, Thhalv10002896m.g, Thhalv10021854m.g, Thhalv10028373m.g, Thhalv10015110m.g, Thhalv10022098m.g, Thhalv10004175m.g, Thhalv10018712m.g, Thhalv10013420m.g, Thhalv10022744m.g, Thhalv10010385m.g, Thhalv10023261m.g, Thhalv10008976m.g, Thhalv10006082m.g, Thhalv10010930m.g, Thhalv10015882m.g, Thhalv10018116m.g, Thhalv10015600m.g, Thhalv10012115m.g, Thhalv10006636m.g, Thhalv10021274m.g,
Thhalv10020725m.g, Thhalv10029197m.g, Thhalv10021664m.g, Thhalv10006778m.g, Thhalv10003071m.g, Thhalv10016114m.g, Thhalv10027569m.g, Thhalv10004835m.g, Thhalv10021534m.g, Thhalv10026573m.g, Thhalv10007436m.g, Thhalv10014245m.g, Thhalv10017677m.g, Thhalv10007409m.g, Thhalv10012958m.g, Thhalv10019809m.g, Thhalv10019430m.g, Thhalv10020103m.g, Thhalv10019798m.g, Thhalv10003717m.g, Thhalv10003072m.g, Thhalv10000057m.g, Thhalv10000557m.g, Thhalv10023234m.g, Thhalv10017249m.g,
Thhalv10028898m.g, Thhalv10012245m.g, Thhalv10013162m.g, Thhalv10021050m.g, Thhalv10024713m.g, Thhalv10022625m.g, Thhalv10008981m.g, Thhalv10016260m.g, Thhalv10002518m.g, Thhalv10012124m.g, Thhalv10017019m.g, Thhalv10028061m.g, Thhalv10022618m.g, Thhalv10009520m.g, Thhalv10015367m.g, Thhalv10000377m.g, Thhalv10009580m.g, Thhalv10026158m.g, Thhalv10001774m.g, Thhalv10008466m.g, Thhalv10003517m.g, Thhalv10005317m.g, Thhalv10009810m.g, Thhalv10001897m.g, Thhalv10004078m.g,
Thhalv10026001m.g, Thhalv10010027m.g, Thhalv10023592m.g, Thhalv10029472m.g, Thhalv10002852m.g, Thhalv10013314m.g, Thhalv10002771m.g, Thhalv10019958m.g, Thhalv10015731m.g, Thhalv10023996m.g, Thhalv10009969m.g, Thhalv10021769m.g, Thhalv10014149m.g, Thhalv10025415m.g, Thhalv10001598m.g, Thhalv10003608m.g, Thhalv10014005m.g, Thhalv10022999m.g, Thhalv10017763m.g, Thhalv10027406m.g, Thhalv10001223m.g, Thhalv10013125m.g, Thhalv10019322m.g, Thhalv10008875m.g, Thhalv10019268m.g,
Thhalv10006492m.g, Thhalv10027323m.g, Thhalv10013514m.g, Thhalv10022455m.g, Thhalv10012105m.g, Thhalv10004260m.g, Thhalv10021612m.g, Thhalv10010670m.g, Thhalv10015814m.g, Thhalv10007795m.g, Thhalv10015186m.g, Thhalv10027092m.g, Thhalv10021841m.g, Thhalv10011064m.g, Thhalv10016036m.g, Thhalv10026557m.g, Thhalv10021033m.g, Thhalv10023529m.g, Thhalv10004705m.g, Thhalv10012347m.g, Thhalv10005325m.g, Thhalv10024375m.g, Thhalv10020963m.g, Thhalv10001262m.g, Thhalv10005067m.g,
Thhalv10002826m.g, Thhalv10002411m.g, Thhalv10015722m.g, Thhalv10009815m.g, Thhalv10022314m.g, Thhalv10018347m.g, Thhalv10004442m.g, Thhalv10003087m.g, Thhalv10027538m.g, Thhalv10010075m.g, Thhalv10011513m.g, Thhalv10016478m.g, Thhalv10021425m.g, Thhalv10002285m.g, Thhalv10001838m.g, Thhalv10007427m.g, Thhalv10006733m.g, Thhalv10011323m.g, Thhalv10023076m.g, Thhalv10027527m.g, Thhalv10002948m.g, Thhalv10000728m.g, Thhalv10024880m.g, Thhalv10023507m.g, Thhalv10021479m.g,
Thhalv10018193m.g, Thhalv10027358m.g, Thhalv10002232m.g, Thhalv10028308m.g, Thhalv10027504m.g, Thhalv10003117m.g, Thhalv10019757m.g, Thhalv10008838m.g, Thhalv10023263m.g, Thhalv10003913m.g, Thhalv10023590m.g, Thhalv10012140m.g, Thhalv10000258m.g, Thhalv10007194m.g, Thhalv10027375m.g, Thhalv10005455m.g, Thhalv10025961m.g, Thhalv10021122m.g, Thhalv10006613m.g, Thhalv10018269m.g, Thhalv10011267m.g, Thhalv10017414m.g, Thhalv10014276m.g, Thhalv10026686m.g, Thhalv10029015m.g,
Thhalv10024229m.g, Thhalv10022137m.g, Thhalv10021519m.g, Thhalv10027267m.g, Thhalv10018477m.g, Thhalv10025473m.g, Thhalv10015323m.g, Thhalv10011812m.g, Thhalv10001792m.g, Thhalv10008690m.g, Thhalv10025146m.g, Thhalv10003487m.g, Thhalv10028926m.g, Thhalv10005153m.g, Thhalv10001362m.g, Thhalv10026097m.g, Thhalv10015286m.g, Thhalv10028711m.g, Thhalv10001954m.g, Thhalv10022428m.g, Thhalv10025678m.g, Thhalv10021272m.g, Thhalv10008304m.g, Thhalv10026834m.g, Thhalv10025996m.g,
Thhalv10012596m.g, Thhalv10019419m.g, Thhalv10026955m.g, Thhalv10029473m.g, Thhalv10011711m.g, Thhalv10012378m.g, Thhalv10007360m.g, Thhalv10007232m.g, Thhalv10027031m.g, Thhalv10025459m.g, Thhalv10018216m.g, Thhalv10021565m.g, Thhalv10014152m.g, Thhalv10027007m.g, Thhalv10008429m.g, Thhalv10028006m.g, Thhalv10019150m.g, Thhalv10027339m.g, Thhalv10015385m.g, Thhalv10023538m.g, Thhalv10008398m.g, Thhalv10029225m.g, Thhalv10027405m.g, Thhalv10017837m.g, Thhalv10004981m.g,
Thhalv10017916m.g, Thhalv10009621m.g, Thhalv10027071m.g, Thhalv10026329m.g, Thhalv10006816m.g, Thhalv10026760m.g, Thhalv10012568m.g, Thhalv10019468m.g, Thhalv10023167m.g, Thhalv10013183m.g, Thhalv10023497m.g, Thhalv10029108m.g, Thhalv10010580m.g, Thhalv10013775m.g, Thhalv10014436m.g, Thhalv10021822m.g, Thhalv10020379m.g, Thhalv10010178m.g, Thhalv10015490m.g, Thhalv10006798m.g, Thhalv10014778m.g
